Thiamine diphosphate biosynthesis in Terribacillus halophilus

Class: Cofactor biosynthesis. Proteins placed by automatic annotation (unreviewed entries).

Sub-pathway: 4-methyl-5-(2-phosphoethyl)-thiazole from 5-(2-hydroxyethyl)-4-methylthiazole
Step 1 of 1: hydroxyethylthiazole kinase (EC 2.7.1.50). Genes: thiM (SAMN05421663_106151, A0A1G6RQD0)
  5-(2-hydroxyethyl)-4-methylthiazole + ATP = 4-methyl-5-(2-phosphooxyethyl)-thiazole + ADP + H(+) [RHEA:24212]

Sub-pathway: thiamine phosphate from 4-amino-2-methyl-5-diphosphomethylpyrimidine and 4-methyl-5-(2-phosphoethyl)-thiazole
Step 1 of 1: thiamine phosphate synthase (EC 2.5.1.3). Genes: thiE (SAMN05421663_106153, A0A1G6RQL3)
  2-[(2R,5Z)-2-carboxy-4-methylthiazol-5(2H)-ylidene]ethyl phosphate + 4-amino-2-methyl-5-(diphosphooxymethyl)pyrimidine + 2 H(+) = thiamine phosphate + CO2 + diphosphate [RHEA:47844]
  2-(2-carboxy-4-methylthiazol-5-yl)ethyl phosphate + 4-amino-2-methyl-5-(diphosphooxymethyl)pyrimidine + 2 H(+) = thiamine phosphate + CO2 + diphosphate [RHEA:47848]
  4-methyl-5-(2-phosphooxyethyl)-thiazole + 4-amino-2-methyl-5-(diphosphooxymethyl)pyrimidine + H(+) = thiamine phosphate + diphosphate [RHEA:22328]

Not placed at a step:
Member: glycine oxidase (EC 1.4.3.19). Genes: SAMN05421663_10897 (A0A1G6T974)
  glycine + O2 + H2O = glyoxylate + H2O2 + NH4(+) [RHEA:11532]
Member: tRNA uracil 4-sulfurtransferase (EC 2.8.1.4). Genes: thiI (SAMN05421663_11026, A0A1G6UDV1)
  [ThiI sulfur-carrier protein]-S-sulfanyl-L-cysteine + a uridine in tRNA + 2 reduced [2Fe-2S]-[ferredoxin] + ATP + H(+) = [ThiI sulfur-carrier protein]-L-cysteine + a 4-thiouridine in tRNA + 2 oxidized [2Fe-2S]-[ferredoxin] + AMP + diphosphate [RHEA:24176]
  [ThiS sulfur-carrier protein]-C-terminal Gly-Gly-AMP + S-sulfanyl-L-cysteinyl-[cysteine desulfurase] + AH2 = [ThiS sulfur-carrier protein]-C-terminal-Gly-aminoethanethioate + L-cysteinyl-[cysteine desulfurase] + A + AMP + 2 H(+) [RHEA:43340]
Member: thiazole synthase (EC 2.8.1.10). Genes: thiG (SAMN05421663_10899, A0A1G6TBJ8)
  [ThiS sulfur-carrier protein]-C-terminal-Gly-aminoethanethioate + 2-iminoacetate + 1-deoxy-D-xylulose 5-phosphate = [ThiS sulfur-carrier protein]-C-terminal Gly-Gly + 2-[(2R,5Z)-2-carboxy-4-methylthiazol-5(2H)-ylidene]ethyl phosphate + 2 H2O + H(+) [RHEA:26297]
Member: aminopyrimidine aminohydrolase (EC 3.5.99.2). Genes: SAMN05421663_106149 (A0A1G6RRT4)
  4-amino-5-aminomethyl-2-methylpyrimidine + H2O = 4-amino-5-hydroxymethyl-2-methylpyrimidine + NH4(+) [RHEA:31799]
  thiamine + H2O = 5-(2-hydroxyethyl)-4-methylthiazole + 4-amino-5-hydroxymethyl-2-methylpyrimidine + H(+) [RHEA:17509]
